# Arginine and proline metabolism - Wolinella succinogenes
KEGG pathway wsu00330
Organism: Wolinella succinogenes (Prokaryotes > Bacteria > Campylobacterota > Wolinella)
Genes are placed on KEGG's reference pathway by orthology. The organism may not use every step.
Class: Metabolism > Amino acid metabolism

[Proline biosynthesis, glutamate => proline (module M00015, complete in this genome)]
1. L-Glutamate => L-Glutamyl 5-phosphate. ATP + L-Glutamate <=> ADP + L-Glutamyl 5-phosphate (R00239, EC 2.7.2.11). Catalysed by glutamate 5-kinase: PROB (WS0506).
2. L-Glutamyl 5-phosphate => L-Glutamate 5-semialdehyde. L-Glutamate 5-semialdehyde + Orthophosphate + NADP+ <=> L-Glutamyl 5-phosphate + NADPH + H+ (R03313, EC 1.2.1.41). Catalysed by glutamate-5-semialdehyde dehydrogenase: proA (WS1300).
3. L-Glutamate 5-semialdehyde <=> (S)-1-Pyrroline-5-carboxylate. L-Glutamate 5-semialdehyde <=> (S)-1-Pyrroline-5-carboxylate + H2O (R03314). Non-enzymatic.
4. (S)-1-Pyrroline-5-carboxylate <=> L-Proline. L-Proline + NADP+ <=> (S)-1-Pyrroline-5-carboxylate + NADPH + H+ (R01251, EC 1.5.1.2). Catalysed by pyrroline-5-carboxylate reductase: PROC (WS1975).

[Polyamine biosynthesis, arginine => agmatine => putrescine => spermidine (module M00133, partly present)]
1. L-Arginine => Agmatine. L-Arginine <=> Agmatine + CO2 (R00566, EC 4.1.1.19). Catalysed by arginine decarboxylase: WS0554.
2. Agmatine => Putrescine. Reaction R01157. No gene is listed for this step.
3. New starting compound: S-Adenosyl-L-methionine => S-Adenosylmethioninamine. Reaction R00178. No gene is listed for this step.
4. S-Adenosylmethioninamine + Putrescine => Spermidine. S-Adenosylmethioninamine + Putrescine <=> 5'-Methylthioadenosine + Spermidine (R01920, EC 2.5.1.16). Catalysed by spermidine synthase: WS2148.

[Further reactions]
* (S)-1-Pyrroline-5-carboxylate <=> L-Proline. L-Proline + NAD+ <=> (S)-1-Pyrroline-5-carboxylate + NADH + H+ (R01248, EC 1.5.1.2). Catalysed by pyrroline-5-carboxylate reductase: PROC.
* Agmatine => N-Carbamoylputrescine. Agmatine + H2O <=> N-Carbamoylputrescine + Ammonia (R01416, EC 3.5.3.12). Catalysed by agmatine deiminase: WS1598.
* N-Carbamoylputrescine => Putrescine. N-Carbamoylputrescine + H2O <=> Putrescine + CO2 + Ammonia (R01152, EC 3.5.1.53). Catalysed by N-carbamoylputrescine amidase: WS1675.
* Creatinine => N-Methylhydantoin. Creatinine + H2O <=> N-Methylhydantoin + Ammonia (R02922, EC 3.5.4.21). Catalysed by cytosine/creatinine deaminase: serA (WS1357).
* L-1-Pyrroline-3-hydroxy-5-carboxylate => Hydroxyproline. Hydroxyproline + NAD+ <=> L-1-Pyrroline-3-hydroxy-5-carboxylate + NADH + H+ (R03291, EC 1.5.1.2). Catalysed by pyrroline-5-carboxylate reductase: PROC.
* L-1-Pyrroline-3-hydroxy-5-carboxylate => Hydroxyproline. Hydroxyproline + NADP+ <=> L-1-Pyrroline-3-hydroxy-5-carboxylate + NADPH + H+ (R03293, EC 1.5.1.2). Catalysed by pyrroline-5-carboxylate reductase: PROC.
* L-erythro-4-Hydroxyglutamate => (4R)-4-Hydroxy-2-oxoglutarate. L-erythro-4-Hydroxyglutamate + 2-Oxoglutarate <=> (4R)-4-Hydroxy-2-oxoglutarate + L-Glutamate (R05052, EC 2.6.1.1). Catalysed by aspartate aminotransferase: ASPB (WS0310).

[Modules complete in this genome]
* Proline biosynthesis, glutamate => proline (M00015)
